LPS lipid A biosynthesis in Enterococcus plantarum

Class: Bacterial outer membrane biogenesis. Proteins placed by automatic annotation (unreviewed entries).

Member: glucosamine-1-phosphate N-acetyltransferase (EC 2.3.1.157); UDP-N-acetylglucosamine diphosphorylase (EC 2.7.7.23). Genes: glmU (CI088_16620, A0A2W3YPN1)
  alpha-D-glucosamine 1-phosphate + acetyl-CoA = N-acetyl-alpha-D-glucosamine 1-phosphate + CoA + H(+) [RHEA:13725]
  N-acetyl-alpha-D-glucosamine 1-phosphate + UTP + H(+) = UDP-N-acetyl-alpha-D-glucosamine + diphosphate [RHEA:13509]
